Pathway: Ascorbate and aldarate metabolism - Rhodococcoides fascians D188
KEGG pathway rfa00053
Organism: Rhodococcoides fascians D188 (Prokaryotes > Bacteria > Actinomycetota > Rhodococcoides)
Projected from a reference pathway through KEGG orthologs, so not all of it need apply to this organism.
Class: Metabolism > Carbohydrate metabolism

## Reactions
- UDP-glucose => UDP-glucuronate. UDP-glucose + H2O + 2 NAD+ <=> UDP-glucuronate + 2 NADH + 2 H+ (R00286, EC 1.1.1.22). Catalysed by UDPglucose 6-dehydrogenase: ywqF (A3L23_01254).
- L-Ribulose 5-phosphate <=> D-Xylulose 5-phosphate (R05850, EC 5.1.3.4). Catalysed by L-ribulose-5-phosphate 4-epimerase: ulaF (A3L23_00425).
- D-Glucuronolactone <=> D-Glucarate. D-Glucuronolactone + NAD+ + 2 H2O <=> D-Glucarate + NADH + H+ (R02957, EC 1.2.1.3). Catalysed by aldehyde dehydrogenase (NAD+): ald_1 (A3L23_01007).
- D-Glucarate <=> 5-Dehydro-4-deoxy-D-glucarate. D-Glucarate <=> 5-Dehydro-4-deoxy-D-glucarate + H2O (R02752, EC 4.2.1.40). Catalysed by glucarate dehydratase: gudD_1 (A3L23_01459), gudD_2 (A3L23_01462).
- 5-Dehydro-4-deoxy-D-glucarate <=> 2,5-Dioxopentanoate. 5-Dehydro-4-deoxy-D-glucarate <=> 2,5-Dioxopentanoate + H2O + CO2 (R02279, EC 4.2.1.41). Catalysed by 5-dehydro-4-deoxyglucarate dehydratase: A3L23_01461.
- 2,5-Dioxopentanoate <=> 2-Oxoglutarate. 2,5-Dioxopentanoate + NADP+ + H2O <=> 2-Oxoglutarate + NADPH + H+ (R00264, EC 1.2.1.26, 1.2.1.3). Catalysed by aldehyde dehydrogenase (NAD+): ald_1; 2,5-dioxopentanoate dehydrogenase: A3L23_01460.
- D-Glucarate <=> 2-Dehydro-3-deoxy-D-glucarate. D-Glucarate <=> 2-Dehydro-3-deoxy-D-glucarate + H2O (R08056, EC 4.2.1.40). Catalysed by glucarate dehydratase: gudD_1, gudD_2.
- D-Galacturonate => D-Galactaro-1,5-lactone. D-Galacturonate + NAD+ <=> D-Galactaro-1,5-lactone + NADH + H+ (R10841, EC 1.1.1.203). Catalysed by uronate dehydrogenase: udh (A3L23_01449).
- D-Galactarate <=> 5-Dehydro-4-deoxy-D-glucarate. D-Galactarate <=> 5-Dehydro-4-deoxy-D-glucarate + H2O (R05608, EC 4.2.1.42). Catalysed by L-talarate/galactarate dehydratase: A3L23_01457.
